Base excision repair - Engelhardtia mirabilis
KEGG pathway pbap03410
Organism: Engelhardtia mirabilis (Prokaryotes > Bacteria > Planctomycetota > Engelhardtia)
Derived from the reference map by orthology, which does not show that the pathway is active here.
Only part of this genome's gene assignments is listed here.
Class: Genetic Information Processing > Replication and repair

[Genes]
  xthA (Pla133_16220): exodeoxyribonuclease III [K01142; EC 3.1.11.2]
  alkA_1 (Pla133_05470): DNA-3-methyladenine glycosylase II [K01247; EC 3.2.2.21]
  ligA (Pla133_07780): DNA ligase (NAD+) [K01972; EC 6.5.1.2]
  polA_1 (Pla133_18220): DNA polymerase I [K02335; EC 2.7.7.7]
  yfhQ (Pla133_49330): A/G-specific adenine glycosylase [K03575; EC 3.2.2.31]
  nei (Pla133_01510): endonuclease VIII [K05522; EC 3.2.2.-, 4.2.99.18]
  recJ (Pla133_18380): single-stranded-DNA-specific exonuclease [K07462; EC 3.1.-.-]
  mutM (Pla133_45810): formamidopyrimidine-DNA glycosylase [K10563; EC 3.2.2.23, 4.2.99.18]
  fpg2 (Pla133_51890): formamidopyrimidine-DNA glycosylase [K10563; EC 3.2.2.23, 4.2.99.18]
  pdg (Pla133_42450): endonuclease III [K10773; EC 3.2.2.-, 4.2.99.18]
  alkA_2 (Pla133_05490): AraC family transcriptional regulator, regulatory protein of adaptative response / DNA-3-methyladenine glycosylase II [K13529; EC 3.2.2.21]
